Organism: Motilimonas pumila. Proteins placed by automatic annotation (unreviewed entries).

Member: acyl phosphate:glycerol-3-phosphate acyltransferase (EC 2.3.1.275). Genes: plsY (D1Z90_17165, A0A418YAU4)
  an acyl phosphate + sn-glycerol 3-phosphate = a 1-acyl-sn-glycero-3-phosphate + phosphate [RHEA:34075]
Member: phosphate acyltransferase (EC 2.3.1.274). Genes: plsX (D1Z90_14210, A0A418YCN9)
  a fatty acyl-[ACP] + phosphate = an acyl phosphate + holo-[ACP] [RHEA:42292]

Pathway: phospholipid metabolism (lipid metabolism) in Motilimonas pumila.
